One subsystem of EMBL GEMs Gordonia malaquae NBRC 108250, a genome-scale metabolic model of Gordonia malaquae NBRC 108250: 3 reactions and 2 genes.
The model file names no subsystems; reactions are grouped by the subsystem or pathway that their identifiers have in BiGG, VMH, KEGG or MetaCyc, so a group may be only a fragment of its pathway.

reaction | equation | compartment | EC | gene rule | PMID
HSDx | L-Homoserine + NAD+ <-> L-Aspartate 4-semialdehyde + H+ + NADH | cytosol | 1.1.1.3 | WP_008381521.1 | -
L-allo-Threonine Aldolase | L-Allo-threonine -> Acetaldehyde + Glycine | cytosol | 4.1.2.5 | WP_008381502.1 | -
Threonine aldolase | L-Threonine -> Acetaldehyde + Glycine | cytosol | 4.1.2.5 | WP_008381502.1 | -

Genes: WP_008381521.1, WP_008381502.1

Subsystem: Glycine, serine, alanine, and threonine metabolism